Glyoxylate cycle in Pseudomonas caspiana

Class: Carbohydrate metabolism. Proteins placed by automatic annotation (unreviewed entries).

Sub-pathway: (S)-malate from isocitrate
Step 2 of 2: malate synthase (EC 2.3.3.9). Genes: glcB (AUC60_09145, A0A1Y3P3G1)
  glyoxylate + acetyl-CoA + H2O = (S)-malate + CoA + H(+) [RHEA:18181]
